MapMan bin: Cell division > cell cycle organisation > cell cycle control > MuvB/DREAM regulatory complexes > E2F-DP dimer > component E2F
Species: Physcomitrium patens
Database: MapMan bin assignment (MapMan store resource 542)
Identifier: 13.2.1.9.4.1
Parent bin: Cell division > cell cycle organisation > cell cycle control > MuvB/DREAM regulatory complexes > E2F-DP dimer

Genes assigned to this bin (3):
- pp3c1_6880v3.1
- pp3c2_30010v3.1
- pp3c7_25430v3.1
